# Ddx52
Organism: Mus musculus (translated from human by orthology)
Evidence: text mining, prediction, high-throughput screens or automatic expansion of pathway diagrams; not curated as such by hand
Identifier: Q8K301
Protein name: Probable ATP-dependent RNA helicase DDX52

Text-mined or predicted regulation:
Transcription factors without a cited paper, each regulates transcription of Ddx52: Cebpa, Ctcf, E2f1, Ets1, Fos, Foxa1, Foxp1, Stat1 [PAZAR, DoRothEA confidence D]